A KEGG organism pathway
Organism: Sulfurimonas lithotrophica (Prokaryotes > Bacteria > Campylobacterota > Sulfurimonas)
Derived from the reference map by orthology, which does not show that the pathway is active here.

Reaction sequence 1
Step 1: D-Glucose 1-phosphate => dTDP-glucose. dTTP + D-Glucose 1-phosphate <=> Diphosphate + dTDP-glucose (R02328, EC 2.7.7.24). Catalysed by glucose-1-phosphate thymidylyltransferase: rfbA (FJR48_02475).
Step 2: dTDP-glucose => dTDP-4-oxo-6-deoxy-D-glucose. dTDP-glucose <=> dTDP-4-oxo-6-deoxy-D-glucose + H2O (R06513, EC 4.2.1.46). Catalysed by dTDP-glucose 4,6-dehydratase: rfbB (FJR48_02490).
Step 3: dTDP-4-oxo-6-deoxy-D-glucose <=> dTDP-4-dehydro-beta-L-rhamnose (R06514, EC 5.1.3.13). Catalysed by dTDP-4-dehydrorhamnose 3,5-epimerase: rfbC (FJR48_02480).
Step 4: dTDP-4-dehydro-beta-L-rhamnose => dTDP-L-rhamnose. dTDP-L-rhamnose + NADP+ <=> dTDP-4-dehydro-beta-L-rhamnose + NADPH + H+ (R02777, EC 1.1.1.133). Catalysed by dTDP-4-dehydrorhamnose reductase: rfbD (FJR48_02485).

Further reactions
D-Glucose 1-phosphate <=> D-Glucose 6-phosphate (R08639, EC 5.4.2.2). Catalysed by phosphoglucomutase: FJR48_01215.

This pathway is Streptomycin biosynthesis - Sulfurimonas lithotrophica.
KEGG pathway sulg00521
Class: Metabolism > Biosynthesis of other secondary metabolites

Modules complete in this genome
dTDP-L-Rha biosynthesis, Glc-1P => dTDP-L-Rha (M00793)
